Mannose type O-glycan biosynthesis - Microbacterium oryzae
KEGG pathway moj00515
Organism: Microbacterium oryzae (Prokaryotes > Bacteria > Actinomycetota > Microbacterium)
Genes are placed on KEGG's reference pathway by orthology. The organism may not use every step.
Class: Metabolism > Glycan biosynthesis and metabolism

Biosynthesis of mammalian O-mannosyl glycans is initiated by the transfer of mannose from mannose-P-Dol to serine or threonine residue, followed by extensions with N-acetylglucosamine (GlcNAc) and galactose (Gal) to generate core M1, M2 and M3 glycans. Core M1 and M2 glycans can then be further attached by fucose residues, sialic acid terminals and sulfatded glucuroinc acid terminals. Core M3 glycan is involved in the synthesis of alpha-dystroglycan, a heavily glycosylated protein found in muscle and brain tissues. Core M3 glycan contains a tandem repeat of ribitol 5-phosphate (Rbo5P) and -alpha3-GlcA-beta3-Xyl- repeating structures. Defects of genes encoding core glycans and modified core M3 glycans are associated with various congenital diseases, such as muscular dystrophies caused by reduced O-mannosylation of alpha-dystroglycan in skeletal muscles.

## Reactions
- Dolichyl phosphate D-mannose + [Protein]-L-serine => (Man)1 (Ser/Thr)1. Dolichyl phosphate D-mannose + [Protein]-L-serine <=> Dolichyl phosphate + G13027 (R07620, EC 2.4.1.109). Catalysed by dolichyl-phosphate-mannose-protein mannosyltransferase: D7D94_00895.
